Pyrimidine salvage in Anaerolineaceae bacterium oral taxon 439 W11661

Genome GCA_001717545.1 (Chloroflexota); 9 of 11 orthologous groups present.

- Cdd, Cytidine deaminase (COG0295; EC 3.5.4.5): BEQ56_02995 (AOH42534.1, 134 aa)
  (1) cytidine + H2O + H(+) = uridine + NH4(+). (2) 2'-deoxycytidine + H2O + H(+) = 2'-deoxyuridine + NH4(+)
- SsnA, Cytosine deaminase (COG0402; EC 3.5.4.1): BEQ56_00965 (AOH42176.1, 461 aa), BEQ56_06330 (AOH43127.1, 430 aa), BEQ56_07180 (AOH43275.1, 462 aa), BEQ56_08455 (AOH43503.1, 453 aa), BEQ56_08585 (AOH43527.1, 442 aa), BEQ56_09165 (AOH43628.1, 438 aa)
  cytosine + H2O + H(+) = uracil + NH4(+)
- Upp, Uracil phosphoribosyltransferase (COG0035; EC 2.4.2.9): BEQ56_05690 (AOH43012.1, 209 aa)
  UMP + diphosphate = 5-phospho-alpha-D-ribose 1-diphosphate + uracil
- Udk, Uridine kinase (COG0572; EC 2.7.1.48): BEQ56_00480 (AOH42093.1, 215 aa), BEQ56_09140 (AOH43623.1, 574 aa)
  (1) uridine + ATP = UMP + ADP + H(+). (2) cytidine + ATP = CMP + ADP + H(+)
- DeoA, Thymidine phosphorylase (COG0213; EC 2.4.2.4): BEQ56_01125 (AOH42203.1, 442 aa)
  thymidine + phosphate = 2-deoxy-alpha-D-ribose 1-phosphate + thymine
- NrdA, Ribonucleotide reductase alpha subunit (COG0209; EC 1.17.4.1): BEQ56_02495 (AOH42447.1, 872 aa)
  a 2'-deoxyribonucleoside 5'-diphosphate + [thioredoxin]-disulfide + H2O = a ribonucleoside 5'-diphosphate + [thioredoxin]-dithiol
- Tdk, Thymidine kinase (COG1435; EC 2.7.1.21): BEQ56_08120 (AOH43444.1, 197 aa)
  thymidine + ATP = dTMP + ADP + H(+)
- Udp, Uridine phosphorylase (COG2820; EC 2.4.2.3): BEQ56_10665 (AOH43895.1, 256 aa), BEQ56_10695 (AOH43900.1, 259 aa), BEQ56_10700 (AOH43901.1, 258 aa), BEQ56_12860 (AOH44277.1, 310 aa)
  uridine + phosphate = alpha-D-ribose 1-phosphate + uracil
- URH1, Pyrimidine-specific ribonucleoside hydrolase (COG1957; EC 3.2.2.8): BEQ56_00465 (AOH42091.1, 374 aa), BEQ56_12315 (AOH44184.1, 325 aa), BEQ56_12855 (AOH44276.1, 323 aa)
  a pyrimidine ribonucleoside + H2O = a pyrimidine nucleobase + D-ribose
Not found in this genome: PyrR (COG2065), NrdB (COG0208)
